A KEGG organism pathway
Organism: Marinitoga piezophila (Prokaryotes > Bacteria > Thermotogota > Marinitoga)
Genes are placed on KEGG's reference pathway by orthology. The organism may not use every step.

## Reaction sequence 1 (genes listed for only part of it)
Step 1: L-Methionine => S-Adenosyl-L-methionine. Orthophosphate + Diphosphate + S-Adenosyl-L-methionine <=> ATP + L-Methionine + H2O (R00177, EC 2.5.1.6). Catalysed by S-adenosylmethionine synthetase: Marpi_1094.
Step 2: S-Adenosyl-L-methionine => S-Adenosyl-L-homocysteine. Reaction R04858. No gene is listed for this step.
Step 3: S-Adenosyl-L-homocysteine => L-Homocysteine. S-Adenosyl-L-homocysteine + H2O <=> Adenosine + L-Homocysteine (R00192, EC 3.13.2.1). Catalysed by adenosylhomocysteinase: Marpi_1001.
Step 4: L-Serine + L-Homocysteine => L-Cystathionine. L-Serine + L-Homocysteine <=> L-Cystathionine + H2O (R01290, EC 4.2.1.22). Catalysed by cystathionine beta-synthase: Marpi_1110.

## Further reactions
* S-Adenosyl-L-methionine => S-Adenosylmethioninamine. S-Adenosyl-L-methionine + H+ <=> S-Adenosylmethioninamine + CO2 (R00178, EC 4.1.1.50). Catalysed by S-adenosylmethionine decarboxylase: Marpi_1438.
* S-Adenosylmethioninamine => 5'-Methylthioadenosine. S-Adenosylmethioninamine + Putrescine <=> 5'-Methylthioadenosine + Spermidine (R01920, EC 2.5.1.16). Catalysed by spermidine synthase: Marpi_1439.
* 5'-Methylthioadenosine => S-Methyl-5-thio-D-ribose 1-phosphate. 5'-Methylthioadenosine + Orthophosphate <=> Adenine + S-Methyl-5-thio-D-ribose 1-phosphate (R01402, EC 2.4.2.28). Catalysed by purine-nucleoside/S-methyl-5'-thioadenosine phosphorylase / adenosine deaminase: Marpi_1413.
* S-Methyl-5-thio-D-ribose 1-phosphate <=> S-Methyl-5-thio-D-ribulose 1-phosphate (R04420, EC 5.3.1.23). Catalysed by methylthioribose-1-phosphate isomerase: Marpi_1611.
* L-Aspartate => 4-Phospho-L-aspartate. ATP + L-Aspartate <=> ADP + 4-Phospho-L-aspartate (R00480, EC 2.7.2.4). Catalysed by aspartate kinase: Marpi_0580.
* 4-Phospho-L-aspartate => L-Aspartate 4-semialdehyde. L-Aspartate 4-semialdehyde + Orthophosphate + NADP+ <=> 4-Phospho-L-aspartate + NADPH + H+ (R02291, EC 1.2.1.11). Catalysed by aspartate-semialdehyde dehydrogenase: Marpi_0585.
* L-Cystathionine => L-Homocysteine. L-Cystathionine + H2O <=> L-Homocysteine + Ammonia + Pyruvate (R01286, EC 4.4.1.13). Catalysed by cysteine-S-conjugate beta-lyase: Marpi_1476.
* L-Homocysteine => L-Methionine. 5-Methyltetrahydrofolate + L-Homocysteine <=> Tetrahydrofolate + L-Methionine (R00946, EC 2.1.1.13). Catalysed by 5-methyltetrahydrofolate--homocysteine methyltransferase: Marpi_1569.
* O-Acetyl-L-serine + Hydrogen sulfide => L-Cysteine. O-Acetyl-L-serine + Hydrogen sulfide <=> L-Cysteine + Acetate (R00897, EC 2.5.1.47). Catalysed by cysteine synthase: Marpi_0959.
* 5'-Methylthioadenosine => 5'-S-Methyl-5'-thioinosine. 5'-Methylthioadenosine + H2O <=> 5'-S-Methyl-5'-thioinosine + Ammonia (R09660, EC 3.5.4.31). Catalysed by 5-methylthioadenosine/S-adenosylhomocysteine deaminase: Marpi_0099.
* S-Inosyl-L-homocysteine => S-Adenosyl-L-homocysteine. S-Adenosyl-L-homocysteine + H2O <=> S-Inosyl-L-homocysteine + Ammonia (R00193, EC 3.5.4.28). Catalysed by 5-methylthioadenosine/S-adenosylhomocysteine deaminase: Marpi_0099.
* 2-Oxobutanoate <=> (S)-2-Aminobutanoate. (S)-2-Aminobutanoate + 2-Oxoglutarate <=> 2-Oxobutanoate + L-Glutamate (R10991, EC 2.6.1.42). Catalysed by branched-chain amino acid aminotransferase: Marpi_0263.
* L-Cysteine <=> Pyruvate. L-Cysteine + H2O <=> Hydrogen sulfide + Pyruvate + Ammonia (R00782, EC 4.4.1.13). Catalysed by cysteine-S-conjugate beta-lyase: Marpi_1476.
* 3-Sulfino-L-alanine => 3-Sulfinylpyruvate. 3-Sulfino-L-alanine + 2-Oxoglutarate <=> 3-Sulfinylpyruvate + L-Glutamate (R02619, EC 2.6.1.1). Catalysed by aspartate aminotransferase: Marpi_0035, Marpi_1929.
* L-Cysteine <=> Mercaptopyruvate. L-Cysteine + 2-Oxoglutarate <=> Mercaptopyruvate + Glutamate (R00896, EC 2.6.1.1). Catalysed by aspartate aminotransferase: Marpi_0035, Marpi_1929.
* L-Cysteate <=> 3-Sulfopyruvate. L-Cysteate + 2-Oxoglutarate <=> 3-Sulfopyruvate + L-Glutamate (R02433, EC 2.6.1.1). Catalysed by aspartate aminotransferase: Marpi_0035, Marpi_1929.
* L-Cystine => Thiocysteine. L-Cystine + H2O <=> Pyruvate + Ammonia + Thiocysteine (R02408, EC 4.4.1.13). Catalysed by cysteine-S-conjugate beta-lyase: Marpi_1476.
* L-Serine => Dehydroalanine. L-Serine <=> Dehydroalanine + H2O (R00590, EC 4.3.1.17). Catalysed by L-serine dehydratase: Marpi_1126, Marpi_1127.
* O-Phospho-L-serine => L-Cysteine. O-Phospho-L-serine + Hydrogen sulfide <=> L-Cysteine + Orthophosphate (R07274, EC 2.5.1.47). Catalysed by cysteine synthase: Marpi_0959.
* L-Methionine S-oxide => L-Methionine. L-Methionine + Thioredoxin disulfide + H2O <=> L-Methionine S-oxide + Thioredoxin (R02025, EC 1.8.4.14). Catalysed by L-methionine (R)-S-oxide reductase: Marpi_2118.

The pathway described above: Cysteine and methionine metabolism - Marinitoga piezophila
KEGG pathway mpz00270
Class: Metabolism > Amino acid metabolism
